One subsystem of 16bestgem Fragilariopsis cylindrus, a genome-scale metabolic model of Fragilariopsis cylindrus: 3 reactions and 7 genes.

- 2-oxoglutaramate + H2O → 2-oxoglutarate + ammonium in the cytosol. 2-Oxoglutaramate amidohydrolase, encoded by (FRACYDRAFT_271202) or (FRACYDRAFT_259866) or (FRACYDRAFT_178544).
- 4-aminobutanoate + 2-oxoglutarate ⇌ L-glutamate + succinate semialdehyde in the cytosol. 4-aminobutyrate transaminase, encoded by (FRACYDRAFT_212372) or (FRACYDRAFT_275149).
- succinate semialdehyde + NADP+ + H2O → succinate + NADPH + 2 H+ in the cytosol. Succinate-semialdehyde:NADP+ oxidoreductase, encoded by (FRACYDRAFT_268126) or (FRACYDRAFT_275063).

Genes: FRACYDRAFT_212372, FRACYDRAFT_275149, FRACYDRAFT_271202, FRACYDRAFT_259866, FRACYDRAFT_178544, FRACYDRAFT_268126, FRACYDRAFT_275063

Subsystem: nicotine degradation I (pyridine pathway)